# C5-Branched dibasic acid metabolism - Nitrososphaera viennensis
KEGG pathway nvn00660
Organism: Nitrososphaera viennensis (Prokaryotes > Archaea > Nitrososphaerota > Nitrososphaera)
Projected from a reference pathway through KEGG orthologs, so not all of it need apply to this organism.
Class: Metabolism > Carbohydrate metabolism

Isoleucine biosynthesis, pyruvate => 2-oxobutanoate (module M00535, partly present):
1. Pyruvate => (R)-2-Methylmalate. Reaction R07399. No gene is listed for this step.
2. (R)-2-Methylmalate <=> 2-Methylmaleate. (R)-2-Methylmalate <=> 2-Methylmaleate + H2O (R03896, EC 4.2.1.35). Catalysed by 3-isopropylmalate/(R)-2-methylmalate dehydratase large subunit: leuC1 (NVIE_007470), leuC2 (NVIE_029720); 3-isopropylmalate/(R)-2-methylmalate dehydratase small subunit: leuD1 (NVIE_007460), leuD2 (NVIE_029710).
3. 2-Methylmaleate <=> D-erythro-3-Methylmalate. 2-Methylmaleate + H2O <=> D-erythro-3-Methylmalate (R03898, EC 4.2.1.35). Catalysed by 3-isopropylmalate/(R)-2-methylmalate dehydratase large subunit: leuC1, leuC2; 3-isopropylmalate/(R)-2-methylmalate dehydratase small subunit: leuD1, leuD2.
4. D-erythro-3-Methylmalate <=> 2-Oxobutanoate. 2-Oxobutanoate + CO2 + NADH + H+ <=> D-erythro-3-Methylmalate + NAD+ (R00994, EC 1.1.1.85). Catalysed by 3-isopropylmalate dehydrogenase: leuB (NVIE_008590).

Further reactions:
  Pyruvate => (S)-2-Acetolactate. (S)-2-Acetolactate + CO2 <=> 2 Pyruvate (R00226, EC 2.2.1.6). Catalysed by acetolactate synthase I/II/III large subunit: ilvB (NVIE_008560); acetolactate synthase I/III small subunit: ilvH (NVIE_008570).
  Itaconate <=> Itaconyl-CoA. ATP + Itaconate + CoA <=> ADP + Orthophosphate + Itaconyl-CoA (R02404, EC 6.2.1.5). Catalysed by succinyl-CoA synthetase alpha subunit: sucD (NVIE_006720); succinyl-CoA synthetase beta subunit: sucC (NVIE_006730).
